L-histidine degradation into L-glutamate in Pseudomonas cavernicola

Class: Amino-acid degradation. Proteins placed by automatic annotation (unreviewed entries).

Sub-pathway: N-formimidoyl-L-glutamate from L-histidine
Step 1 of 3: histidine ammonia-lyase (EC 4.3.1.3). Genes: hutH (D3879_07450, A0A418XKW2), hutH (D3879_07470, A0A418XKX1)
  L-histidine = trans-urocanate + NH4(+) [RHEA:21232]
Step 2 of 3: urocanate hydratase (EC 4.2.1.49). Genes: hutU (D3879_07445, A0A418XKZ0)
  4-imidazolone-5-propanoate = trans-urocanate + H2O [RHEA:13101]
Step 3 of 3: imidazolonepropionase (EC 3.5.2.7). Genes: hutI (D3879_07460, A0A418XKT5)
  4-imidazolone-5-propanoate + H2O = N-formimidoyl-L-glutamate [RHEA:23660]
